Chlorella Ohadii GEM (fayazsoleymani/c_ohadii_GEM): Biosynthesis of unsaturated fatty acids
Organism: Chlorella ohadii
5 reactions and 6 genes.

reaction | equation | compartment | EC | gene rule | PMID
3-Hydroxyanthranilate O-methyltransferase | S-adenosyl-L-methionine + 3-hydroxyanthranilate => S-adenosyl-L-homocysteine + 3-Methoxyanthranilate | cytoplasm | - | KAI7846222.1 or KAI7838547.1 | -
alpha-cryptoxanthin,reduced ferredoxin [iron-sulfur] cluster:oxygen 3-oxidoreductase | alpha-Cryptoxanthin + H+ + oxygen + 2 Reduced ferredoxin => H2O + lutein + 2 Oxidized ferredoxin | chloroplast | - | KAI7837698.1 | -
1-methylxanthine:oxygen oxidoreductase | 1-methylxanthine + oxygen + H2O => 1-methylurate + hydrogen peroxide | cytoplasm | - | KAI7844612.1 | -
geranylgeranyl-diphosphate:bacteriochlorophyllide-b geranylgeranytransferase | Bacteriochlorophyllide b + geranylgeranyl diphosphate => Geranylgeranyl bacteriochlorophyllide b + diphosphate | chloroplast | - | KAI7843203.1 | -
5-fluorodeoxyuridine-triphosphate diphosphohydrolase | H2O + 5-Fluorodeoxyuridine triphosphate => 5-Fluorodeoxyuridine monophosphate + diphosphate | mitochondrion | - | KAI7844965.1 | -